Gut microbiome atlas model msp_0682: Glycerolipid metabolism
Organism: uncultured Clostridiales bacterium RUG798 (metagenomic species pangenome msp_0682)
9 reactions.
The model file names no subsystems; reactions are grouped by the subsystem or pathway that their identifiers have in BiGG, VMH, KEGG or MetaCyc, so a group may be only a fragment of its pathway.

1. Glycerol:NAD+ oxidoreductase (rxn00763), EC 1.1.1.1, 1.1.1.2, 1.1.1.21, 1.1.1.72
   NADH + H+ + D-Glyceraldehyde -> NAD + Glycerol  (cytosol)

2. ATP:glycerol 3-phosphotransferase (rxn00615), EC 2.7.1.30
   ATP + Glycerol -> ADP + Glycerol-3-phosphate  (cytosol)

3. acyl-CoA:sn-glycerol-3-phosphate 1-O-acyltransferase (rxn05901), EC 2.3.1.15
   Glycerol-3-phosphate + Acyl-CoA -> CoA + 1-Acyl-sn-glycerol 3-phosphate  (cytosol)

4. 1-acylglycerol-3-phosphate O-acyltransferase (rxn06140), EC 2.3.1.51
   1-Acyl-sn-glycerol 3-phosphate + Acyl-CoA -> CoA + 1,2-diacyl-sn-glycerol 3-phosphate  (cytosol)

5. Glycerol:NADP+ oxidoreductase (rxn00765), EC 1.1.1.1, 1.1.1.2, 1.1.1.21, 1.1.1.72
   NADPH + H+ + D-Glyceraldehyde -> NADP + Glycerol  (cytosol)

6. Glycerol-ester acylhydrolase (rxn00983), EC 3.1.1.23, 3.1.1.79
   H2O + Glyceride -> Carboxylic acid + H+ + Glycerol  (cytosol)

7. ATP:1,2-diacylglycerol 3-phosphotransferase (rxn06139), EC 2.7.1.107
   ATP + 1,2-Diacyl-sn-glycerol -> ADP + 1,2-diacyl-sn-glycerol 3-phosphate  (cytosol)

8. UDPglucose:1,2-diacylglycerol 3-D-glucosyltransferase (rxn06219), EC 2.4.1.157
   UDP-glucose + 1,2-Diacyl-sn-glycerol <-> UDP + Glcbeta1->3acyl2Gro  (cytosol)

9. Diglucosyl diacylglycerol synthase (rxn06671), EC 2.4.1.-
   UDP-glucose + Glcbeta1->3acyl2Gro <-> UDP + Diglucosyl-diacylglycerol  (cytosol)